# Hormone signaling - Bos javanicus (banteng)
KEGG pathway bjv04081
Organism: Bos javanicus (banteng) (Eukaryotes > Animals > Mammals > Artiodactyla)
Derived from the reference map by orthology, which does not show that the pathway is active here.
Only part of this genome's gene assignments is listed here.
Class: Environmental Information Processing > Signaling molecules and interaction

[Interactions and regulation (reference wiring, genes placed by orthology)]
- TRH activates TRHR/133259840 [TRHR].
- TRHR/133259840 [TRHR] activates GNA11 group (GNA11, GNB1, GNB5, GNG5, GNG7, GNG10, GNG11, GNG13, 133252724 [GNAQ]).
- GNA11 group activates PLCB3 group (PLCB3, PLCB2, PLCB1, PLCB4).
- 3',5'-Cyclic GMP activates PRKG1/PRKG2.
- GHRH activates GHRHR.
- GHRHR activates GNAS group (GNAS, GNB1, GNB5, GNG5, GNG7, GNG10, GNG11, GNG13, 133259478 [GNAS]).
- GNAS group activates ADCY1 group (ADCY1, ADCY2, ADCY3, ADCY4, ADCY5, ADCY6, ADCY7, ADCY8, ADCY9).
- ADCY1 group activates 3',5'-Cyclic AMP.
- 3',5'-Cyclic AMP activates PRKACB/PRKACA.
- SST activates SSTR2/SSTR3/SSTR5.
- SSTR2/SSTR3/SSTR5 activates GNAI2 group (GNAI2, GNAI3, GNAI1, GNB1, GNB5, GNG5, GNG7, GNG10, GNG11, GNG13).
- GNAI2 group inhibits ADCY1 group.
- CRH activates CRHR2.
- CRHR2 activates GNA11 group, GNAI2 group and GNAS group.
- GNRHR activates GNA11 group and GNAS group.
- L-Noradrenaline/L-Adrenaline activates ADRA1B/ADRA1D, ADRA2A/ADRA2B/ADRA2C and ADRB1.
- ADRB1 activates GNAS group and GNAI2 group.
- ADRA2A/ADRA2B/ADRA2C activates GNAI2 group.
- ADRA1B/ADRA1D activates GNA11 group.
- PRLH activates PRLHR.
- PRLHR activates GNA11 group and GNAI2 group.
- HAMP inhibits SLC40A1.
- Dopamine activates DRD1/DRD5, DRD2/DRD3/DRD4 and the complex of DRD1 + DRD2.
- DRD2/DRD3/DRD4 activates GNAI2 group.
- DRD1/DRD5 activates GNAS group.
- DRD1 activates GNA11 group.
- DRD1 binds DRD2.
- AGTR1 activates GNA11 group.
- AGTR2 activates GNAI2 group.
- GNAI2 group activates NOS1.
- AVP activates AVPR1A/AVPR1B.
- AVPR1A/AVPR1B activates GNAS group.
- MCHR1 activates GNA11 group and GNAI2 group.
- OXTR activates GNA11 group.
- IGF1/IGF2 activates IGF1R.
- IGF1R activates IRS1/IRS4/133238687 [IRS3].
- IRS1/IRS4/133238687 [IRS3] activates PIK3CD group (PIK3CD, PIK3CA, PIK3CB, PIK3R1, PIK3R3, PIK3R2).
- PDYN activates OPRD1/OPRM1.
- OPRD1/OPRM1 activates GNA11 group and GNAI2 group.
- 133232639 [GH] activates GHR.
- GHR activates JAK2.
- JAK2 activates STAT5A/STAT5B.
- beta-Endorphin activates OPRD1/OPRM1.
- EPO activates EPOR.
- EPOR activates JAK2.
- GHSR activates GNAS group and GNA11 group.
- alpha-Melanotropin/beta-Melanotropin/gamma-Melanotropin activates MC2R/MC4R.
- MC2R/MC4R activates GNAS group, GNAI2 group and GNA11 group.
- Corticotropin activates MC2R/MC4R.
- FSHR activates GNAS group.
- 3',5'-Cyclic AMP activates RAPGEF3/RAPGEF4.
- LHCGR activates GNAS group and GNA11 group.
- GUCY2C activates 3',5'-Cyclic GMP.
- GIPR activates GNAS group.
- GNA13 group (GNA13, GNB1, GNB5, GNG5, GNG7, GNG10, GNG11, GNG13) activates RHOA.
- PRLR activates JAK2.
- JAK2 activates STAT3/STAT5A/STAT5B.
- Triiodothyronine activates THRB.
- VIP activates VIPR1.
- VIPR1 activates GNAS group, GNAI2 group and GNA11 group.
- Triiodothyronine activates ITGAV/ITGB3.
- ITGAV/ITGB3 activates PLCB3 group.
- Thyroxine activates ITGAV/ITGB3.
- MLN activates MLNR.
- AMH activates AMHR2.
- AMHR2 activates SMAD1/SMAD5.
- AMHR2 binds BMPR1A.
- SMAD1/SMAD5 activates SMAD4.
- Estradiol-17beta activates ESR1.
- PTH1R activates GNA11 group and GNAS group.
- ADIPOQ activates ADIPOR1/ADIPOR2/133257180 [ADIPOR].
- ADIPOR1/ADIPOR2/133257180 [ADIPOR] activates APPL1.
- APPL1 activates STK11.
- LEP activates LEPR.
- LEPR activates JAK2.
- MPL activates JAK2.

[Genes]
- PIK3CD (133227815): phosphatidylinositol-4,5-bisphosphate 3-kinase catalytic subunit alpha/beta/delta [K00922; EC 2.7.1.153]
- PIK3CA (133246704): phosphatidylinositol-4,5-bisphosphate 3-kinase catalytic subunit alpha/beta/delta [K00922; EC 2.7.1.153]
- PIK3CB (133249688): phosphatidylinositol-4,5-bisphosphate 3-kinase catalytic subunit alpha/beta/delta [K00922; EC 2.7.1.153]
- DIO1 (133244560): type I thyroxine 5'-deiodinase [K01562; EC 1.21.99.4]
- PIK3R1 (133233505): phosphoinositide-3-kinase regulatory subunit alpha/beta/delta [K02649]
- PIK3R3 (133244661): phosphoinositide-3-kinase regulatory subunit alpha/beta/delta [K02649]
- PIK3R2 (133250392): phosphoinositide-3-kinase regulatory subunit alpha/beta/delta [K02649]
- ADRA1B (133251578): adrenergic receptor alpha-1B [K04136]
- ADRA1D (133259317): adrenergic receptor alpha-1D [K04137]
- ADRA2A (133239406): adrenergic receptor alpha-2A [K04138]
- ADRA2B (133256675): adrenergic receptor alpha-2B [K04139]
- ADRA2C (133249917): adrenergic receptor alpha-2C [K04140]
- ADRB1 (133239428): adrenergic receptor beta-1 [K04141]
- DRD1 (133255563): dopamine receptor D1 [K04144]
- DRD2 (133261748): dopamine receptor D2 [K04145]
- DRD3 (133253760): dopamine receptor D3 [K04146]
- DRD4 (133241669): dopamine receptor D4 [K04147]
- AGTR1 (133248901): angiotensin II receptor type 1 [K04166]
- AGTR2 (133242200): angiotensin II receptor type 2 [K04167]
- MC2R (133237390): melanocortin 2 receptor [K04200]
- MC4R (133237812): melanocortin 4 receptor [K04202]
- OPRD1 (133231930): delta-type opioid receptor [K04213]
- OPRM1 (133254207): mu-type opioid receptor [K04215]
- SSTR2 (133232945): somatostatin receptor 2 [K04218]
- SSTR3 (133247932): somatostatin receptor 3 [K04219]
- SSTR5 (133238950): somatostatin receptor 5 [K04221]
- AVPR1A (133247610): arginine vasopressin receptor 1A [K04226]
- AVPR1B (133227505): arginine vasopressin receptor 1B [K04227]
- OXTR (133235173): oxytocin receptor [K04229]
- FSHR (133256997): follicle stimulating hormone receptor [K04247]
- LHCGR (133256996): lutropin-choriogonadotropic hormone receptor [K04248]
- GNRHR (133249600): gonadotropin-releasing hormone receptor [K04280]
- 133259840: thyrotropin-releasing hormone receptor [K04282]
- TRHR (133260619): thyrotropin-releasing hormone receptor [K04282]
- GHSR (133247188): growth hormone secretagogue receptor [K04284]
- PRLHR (133239667): prolactin releasing hormone receptor [K04314]
- MCHR1 (133248428): melanin-concentrating hormone receptor 1 [K04320]
- PRKACB (133244383): protein kinase A [K04345; EC 2.7.11.11]
- PRKACA (133250541): protein kinase A [K04345; EC 2.7.11.11]
- RAPGEF4 (133258523): Rap guanine nucleotide exchange factor 4 [K04351]
- JAK2 (133252625): Janus kinase 2 [K04447; EC 2.7.10.2]
- SMAD4 (133237750): mothers against decapentaplegic homolog 4 [K04501]
- RHOA (133235749): Ras homolog gene family, member A [K04513]
- INS (133241617): insulin [K04526]
- GNB1 (133227933): guanine nucleotide-binding protein G(I)/G(S)/G(T) subunit beta-1 [K04536]
- GNB5 (133254641): guanine nucleotide-binding protein subunit beta-5 [K04539]
- GNG5 (133244378): guanine nucleotide-binding protein G(I)/G(S)/G(O) subunit gamma-5 [K04542]
- GNG7 (133250926): guanine nucleotide-binding protein G(I)/G(S)/G(O) subunit gamma-7 [K04543]
- GNG10 (133253157): guanine nucleotide-binding protein G(I)/G(S)/G(O) subunit gamma-10 [K04545]
- GNG11 (133245833): guanine nucleotide-binding protein G(I)/G(S)/G(O) subunit gamma-11 [K04546]
- GNG13 (133238056): guanine nucleotide-binding protein G(I)/G(S)/G(O) subunit gamma-13 [K04547]
- CRHR2 (133246175): corticotropin releasing hormone receptor 2 [K04579]
- GIPR (133230794): gastric inhibitory polypeptide receptor [K04580]
- GHRHR (133246171): growth hormone releasing hormone receptor [K04584]
- PTH1R (133235454): parathyroid hormone receptor 1 [K04585]
- VIPR1 (133235104): vasoactive intestinal peptide receptor 1 [K04589]
- GNAI2 (133235379): guanine nucleotide-binding protein G(i) subunit alpha [K04630]
- GNAI3 (133244154): guanine nucleotide-binding protein G(i) subunit alpha [K04630]
- GNAI1 (133245990): guanine nucleotide-binding protein G(i) subunit alpha [K04630]
- GNAS (133259475): guanine nucleotide-binding protein G(s) subunit alpha [K04632]
- 133259478: guanine nucleotide-binding protein G(s) subunit alpha [K04632]
- 133252724: guanine nucleotide-binding protein G(q) subunit alpha [K04634]
- GNA11 (133250903): guanine nucleotide-binding protein subunit alpha-11 [K04635]
- GNA13 (133232981): guanine nucleotide-binding protein subunit alpha-13 [K04639]
- AMH (133250936): anti-mullerian hormone [K04665]
- AMHR2 (133247302): anti-mullerian hormone receptor type-2 [K04672; EC 2.7.11.30]
- BMPR1A (133240543): bone morphogenetic protein receptor type-1A [K04673; EC 2.7.11.30]
- SMAD1 (133228552): mothers against decapentaplegic homolog 1 [K04676]
- STAT3 (133232446): signal transducer and activator of transcription 3 [K04692]
- LEPR (133244463): leptin receptor [K05062]
- EPOR (133250703): erythropoietin receptor [K05079]
- GHR (133233630): growth hormone receptor [K05080]
- PRLR (133233684): prolactin receptor [K05081]
- MPL (133244705): thrombopoietin receptor [K05082]
- IGF1R (133234099): insulin-like growth factor 1 receptor [K05087; EC 2.7.10.1]
- CCK (133235100): cholecystokinin [K05226]
- POMC (133257347): proopiomelanocortin [K05228]
- SST (133245406): somatostatin [K05237]
- AVP (133259348): arginine vasopressin [K05242]
- TRH (133235526): thyrotropin-releasing hormone [K05253]
- CRH (133260486): corticotropin-releasing hormone [K05256]
- GCG (133259365): glucagon [K05259]
- GHRH (133258861): growth hormone-releasing hormone [K05260]
- VIP (133254199): vasoactive intestinal peptide [K05264]
- MLN (133236123): motilin [K05265]
- MLNR (133258236): motilin receptor [K05266]
- PRLH (133244941): prolactin-releasing peptide [K05269]
- LEP (133246382): leptin [K05424]
- EPO (133238700): erythropoietin [K05437]
- 133232639: growth hormone [K05438]
- IGF1 (133247811): insulin-like growth factor 1 [K05459]
- DRD5 (133249848): dopamine receptor D5 [K05840]
- PLCB3 (133241372): phosphatidylinositol phospholipase C, beta [K05858; EC 3.1.4.11]
- PLCB2 (133256051): phosphatidylinositol phospholipase C, beta [K05858; EC 3.1.4.11]
- PLCB1 (133258896): phosphatidylinositol phospholipase C, beta [K05858; EC 3.1.4.11]
- PLCB4 (133258898): phosphatidylinositol phospholipase C, beta [K05858; EC 3.1.4.11]
- ITGAV (133257476): integrin alpha V [K06487]
- ITGB3 (133232606): integrin beta 3 [K06493]
- ADIPOQ (133245821): adiponectin [K07296]
- ADIPOR1 (133227335): adiponectin receptor [K07297]
- ADIPOR2 (133248331): adiponectin receptor [K07297]
- 133257180: adiponectin receptor [K07297]
- STK11 (133251192): serine/threonine-protein kinase 11 [K07298; EC 2.7.11.1]
- PRKG1 (133239114): cGMP-dependent protein kinase 1 [K07376; EC 2.7.11.12]
- RAPGEF3 (133247474): Rap guanine nucleotide exchange factor 3 [K08014]
- ADCY1 (133246280): adenylate cyclase 1 [K08041; EC 4.6.1.1]
- ADCY2 (133233764): adenylate cyclase 2 [K08042; EC 4.6.1.1]
- ADCY3 (133257352): adenylate cyclase 3 [K08043; EC 4.6.1.1]
- ADCY4 (133255752): adenylate cyclase 4 [K08044; EC 4.6.1.1]
- ADCY5 (133241582): adenylate cyclase 5 [K08045; EC 4.6.1.1]
- ADCY6 (133247454): adenylate cyclase 6 [K08046; EC 4.6.1.1]
- ADCY7 (133230152): adenylate cyclase 7 [K08047; EC 4.6.1.1]
- ADCY8 (133260332): adenylate cyclase 8 [K08048; EC 4.6.1.1]
- ADCY9 (133238190): adenylate cyclase 9 [K08049; EC 4.6.1.1]
- SLC16A10 (133254389): MFS transporter, MCT family, solute carrier family 16 (monocarboxylic acid transporters), member 10 [K08187]
- THRB (133240090): thyroid hormone receptor beta [K08362]
- ESR1 (133254193): estrogen receptor alpha [K08550]
- APPL1 (133235282): DCC-interacting protein 13 alpha [K08733]
- SLCO1C1 (133248030): solute carrier organic anion transporter family, member 1C [K08747]
- STAT5A (133232444): signal transducer and activator of transcription 5A [K11223]
- STAT5B (133232445): signal transducer and activator of transcription 5B [K11224]
- GUCY2C (133248061): heat-stable enterotoxin receptor [K12320; EC 4.6.1.2]
- NPPC (133230593): natriuretic peptide C [K12336]
- NOS1 (133228866): nitric-oxide synthase, brain [K13240; EC 1.14.13.39]
- IGF2 (133241616): insulin-like growth factor 2 [K13769]
- SLC40A1 (133257341): solute carrier family 40 (iron-regulated transporter), member 1 [K14685]
- HEPHL1 (133240986): hephaestin [K14735; EC 1.16.3.1]
- HEPH (133243412): hephaestin [K14735; EC 1.16.3.1]
- PDYN (133259368): proenkephalin B (prodynorphin) [K15840]
- IRS1 (133229939): insulin receptor substrate 1 [K16172]
- SMAD5 (133251305): mothers against decapentaplegic homolog 5 [K16790]
- 133238687: insulin receptor substrate 3 [K17445]
- IRS4 (133243027): insulin receptor substrate 4 [K17446]
- PRKG2 (133249768): cGMP-dependent protein kinase 2 [K19477; EC 2.7.11.12]
- HAMP (133230480): hepcidin [K23106]
